Glutathione metabolism in Bradyrhizobium archetypum

Class: Sulfur metabolism. Proteins placed by automatic annotation (unreviewed entries).

Member: glutathione gamma-glutamate hydrolase (EC 3.4.19.13); gamma-glutamyltransferase (EC 2.3.2.2). Genes: ggt (HCN50_14070, A0A7Y4H513), ggt (HCN50_25975, A0A7Y4H8K6)
  an S-substituted glutathione + H2O = an S-substituted L-cysteinylglycine + L-glutamate [RHEA:59468]
  an N-terminal (5-L-glutamyl)-[peptide] + an alpha-amino acid = 5-L-glutamyl amino acid + an N-terminal L-alpha-aminoacyl-[peptide] [RHEA:23904]
  glutathione + H2O = L-cysteinylglycine + L-glutamate [RHEA:28807]
